Lipid metabolism > sphingolipid metabolism > sphingolipid desaturation
Glycine max, MapMan bin assignment (MapMan store resource 533)

Identifier: 5.4.2
Parent bin: Lipid metabolism > sphingolipid metabolism
Child terms with annotated genes: Lipid metabolism > sphingolipid metabolism > sphingolipid desaturation > clade-I delta-8 sphingolipid desaturase (SLD) (6)

Lipid metabolism > sphingolipid metabolism > sphingolipid desaturation > clade-I delta-8 sphingolipid desaturase (SLD) (6):
- SLD1.2 (delta8-sphingolipid desaturase 1)
- SLD1.5 (delta8-sphingolipid desaturase)
- SLD1.3 (delta(8)-fatty-acid desaturase 2-like)
- SLD1.1 (delta8-sphingolipid desaturase 1)
- SLD1.4 (sphingolipid delta-8 desaturase)
- glyma.18g120400
